Pathway: Integrin signaling - Mycolicibacterium gilvum PYR-GCK
KEGG pathway mgi04518
Organism: Mycolicibacterium gilvum PYR-GCK (Prokaryotes > Bacteria > Actinomycetota > Mycolicibacterium)
Derived from the reference map by orthology, which does not show that the pathway is active here.

## Genes
  Mflv_3843: hypothetical protein [K06237]
